Pathway: Nucleocytoplasmic transport - Maniola jurtina (meadow brown)
KEGG pathway mju03013
Organism: Maniola jurtina (meadow brown) (Eukaryotes > Animals > Insects > Lepidoptera)
Projected from a reference pathway through KEGG orthologs, so not all of it need apply to this organism.
Class: Genetic Information Processing > Translation

Genes
  123874068: aladin-like [K14320]
  Gle1 (123874846): mRNA export factor Gle1 [K18723]
  Dbp80 (123866304): DEAD-box helicase Dbp80 [K18655; EC 5.6.2.7]
  Rae1 (123865434): protein Rae1 [K14298]
  Nup98-96 (123879546): nuclear pore complex protein Nup98-Nup96 isoform X1 [K14297]
  mbo (123871279): nuclear pore complex protein Nup88 isoform X1 [K14318]
  RanGAP (123879494): ran GTPase-activating protein 1 [K14319]
  123864513: SUMO-conjugating enzyme UBC9-like [K10577]
  lwr (123872686): SUMO-conjugating enzyme UBC9-A [K10577]
  123880000: SUMO-conjugating enzyme UBC9-A [K10577]
  Nup160 (123868406): nuclear pore complex protein Nup160 homolog [K14303]
  Nup75 (123871541): nuclear pore complex protein Nup85 [K14304]
  Sec13 (123875361): protein SEC13 homolog [K14004]
  Nup107 (123870168): nuclear pore complex protein Nup107 [K14301]
  Nup133 (123875342): nuclear pore complex protein Nup133 [K14300]
  Nup44A (123875537): nucleoporin SEH1 [K14299]
  Nup43 (123874778): nucleoporin Nup43 [K14305]
  Nup62 (123865770): nuclear pore glycoprotein p62-like [K14306]
  Nup58 (123876150): nuclear pore complex protein Nup58 [K14307]
  Nup54 (123864934): probable nucleoporin Nup54 [K14308]
  Nup205 (123864878): nuclear pore complex protein Nup205 [K14310]
  Nup188 (123875148): nucleoporin Nup188 [K14311]
  Nup154 (123880847): nuclear pore complex protein Nup154 [K14312]
  123868403: nuclear pore complex protein Nup93-like [K14309]
  Nup35 (123866965): nucleoporin Nup35 [K14313]
  Ndc1 (123868919): nucleoporin NDC1 [K14315]
  Kr-h2 (123876475): Krueppel homolog 2 [K20724]
  123868386: nucleoprotein TPR-like isoform X1 [K09291]
  123880519: nucleoprotein TPR-like [K09291]
  Nup50 (123866362): nuclear pore complex protein Nup50 isoform X1 [K14295]
  123871236: importin subunit alpha-1-like [K15043]
  Kap-alpha3 (123866997): importin subunit alpha-4 [K23583]
  Kap-alpha1 (123867487): importin subunit alpha-7 [K15042]
  Fs(2)Ket (123868452): importin subunit beta-1 isoform X1 [K14293]
  Tnpo (123870132): transportin-1 [K18752]
  Tnpo-SR (123869897): transportin-3 [K15436]
  Karybeta3 (123864759): importin-5 [K20222]
  msk (123880157): importin-7 [K20223]
  Impbeta11 (123874313): importin-11 [K25201]
  cdm (123867163): importin-13 isoform X1 [K25202]
  Snup (123873255): snurportin-1 isoform X1 [K13151]
  emb (123869796): exportin-1 [K14290]
  Cse1 (123865193): exportin-2 [K18423]
  123870087: exportin-4-like [K25203]
  Ranbp21 (123866514): exportin-5 isoform X1 [K14289]
  ebo (123872773): exportin-6-A [K25204]
  Ranbp16 (123878591): exportin-7-B [K18460]
  Ran (123880796): GTP-binding nuclear protein Ran [K07936]
  123864306: elongation factor 1-alpha 2 [K03231]
  eEF1alpha1 (123870938): elongation factor 1-alpha [K03231]
  Phax (123875400): phosphorylated adapter RNA export protein [K14291]
  Cbp80 (123874222): nuclear cap-binding protein subunit 1 [K12882]
  Cbp20 (123864328): nuclear cap-binding protein subunit 2 [K12883]
  tsu (123879047): RNA-binding protein 8A [K12876]
  mago (123864681): protein mago nashi [K12877]
  eIF4AIII (123874757): eukaryotic initiation factor 4A-III [K13025; EC 5.6.2.7]
  Bin1 (123870329): histone deacetylase complex subunit SAP18 [K14324]
  123872595: RNA-binding protein with serine-rich domain 1-A-like isoform X1 [K14325]
  Pnn (123875276): pinin [K13114]
  Ref1 (123872777): THO complex subunit 4-B isoform X1 [K12881]
  Upf1 (123874515): regulator of nonsense transcripts 1 [K14326; EC 5.6.2.5, 5.6.2.3]
  Upf2 (123868382): regulator of nonsense transcripts 2 isoform X1 [K14327]
  sbr (123873156): nuclear RNA export factor 1 [K14284]
  123876797: nuclear RNA export factor 1-like [K14284]
  Nxt1 (123874899): NTF2-related export protein [K14285]
  Hel25E (123871331): ATP-dependent RNA helicase WM6 [K12812; EC 5.6.2.7]
  Srrm1 (123867231): serine/arginine repetitive matrix protein 1-like isoform X1 [K13171]
  Pym (123872250): partner of Y14 and mago [K14294]
  Hpr1 (123868530): THO complex subunit 1 isoform X1 [K12878]
  tho2 (123866159): THO complex subunit 2 isoform X1 [K12879]
  thoc5 (123872638): THO complex subunit 5 homolog [K13174]
  thoc6 (123880976): THO complex subunit 6 [K13175]
  thoc7 (123870196): THO complex subunit 7 homolog [K13176]
  tex (123877822): THO complex subunit 3 isoform X1 [K12880]
